Cell cycle organisation > mitosis and meiosis > sister chromatid separation > cohesin regulator complex > component SMC3/TTN7
Brachypodium distachyon, MapMan bin assignment (PLAZA 5.0)

Identifier: 13.3.4.1.2
Parent bin: Cell cycle organisation > mitosis and meiosis > sister chromatid separation > cohesin regulator complex

Genes assigned to this bin (1):
- LOC100829877 (structural maintenance of chromosomes protein 3)
